Serine biosynthesis in Sulfuriferula AH1

Genome GCF_002162035.1 (Betaproteobacteria); 3 of 4 orthologous groups present.

- SerC, Phosphoserine aminotransferase (COG1932; EC 2.6.1.52): CAP31_RS09945 (WP_087447391.1, 360 aa)
- SerB, Phosphoserine phosphatase (COG0560; EC 3.1.3.3): CAP31_RS07880 (WP_087447032.1, 282 aa), CAP31_RS08445 (WP_087447136.1, 222 aa), CAP31_RS12580 (WP_087447850.1, 201 aa)
- GlyA, Glycine/serine hydroxymethyltransferase (COG0112; EC 2.1.2.1): CAP31_RS11565 (WP_087447671.1, 415 aa)
Not found in this genome: SerA (COG0111)
